Nitrogen metabolism in Trachymyrmex septentrionalis

Class: Energy metabolism. Proteins placed by automatic annotation (unreviewed entries).

Member: glutamate synthase (NADH) (EC 1.4.1.14). Genes: ALC56_05386 (A0A195FJ98)
  2 L-glutamate + NAD(+) = L-glutamine + 2-oxoglutarate + NADH + H(+) [RHEA:13753]
